Alanine, aspartate and glutamate metabolism - Caballeronia sp. SBC2
KEGG pathway caba00250
Organism: Caballeronia sp. SBC2 (Prokaryotes > Bacteria > Betaproteobacteria > Caballeronia)
Derived from the reference map by orthology, which does not show that the pathway is active here.
Class: Metabolism > Amino acid metabolism

GABA (gamma-Aminobutyrate) shunt (module M00027, complete in this genome)
Step 1: L-Glutamate => 4-Aminobutanoate. L-Glutamate <=> 4-Aminobutanoate + CO2 (R00261, EC 4.1.1.15). Catalysed by glutamate decarboxylase: gadA (SBC2_36490).
Step 2: 4-Aminobutanoate <=> Succinate semialdehyde. 4-Aminobutanoate + 2-Oxoglutarate <=> Succinate semialdehyde + L-Glutamate (R01648, EC 2.6.1.19). Catalysed by 4-aminobutyrate aminotransferase: puuE (SBC2_37580).
Step 3: Succinate semialdehyde => Succinate. Succinate semialdehyde + NAD+ + H2O <=> Succinate + NADH + H+ (R00713, EC 1.2.1.16). Catalysed by succinate-semialdehyde dehydrogenase / glutarate-semialdehyde dehydrogenase: gabD_1 (SBC2_37590), araE_1 (SBC2_46920), gabD_3 (SBC2_49730), davD (SBC2_54720), araE_2 (SBC2_55600). Alternatively: Succinate semialdehyde + NADP+ + H2O <=> Succinate + NADPH + H+ (R00714, EC 1.2.1.16, 1.2.1.79). Catalysed by succinate-semialdehyde dehydrogenase / glutarate-semialdehyde dehydrogenase: gabD_1, araE_1, gabD_3, davD, araE_2.

Further reactions
- L-Glutamate <=> Ammonia + 2-Oxoglutarate. L-Glutamate + NAD+ + H2O <=> 2-Oxoglutarate + Ammonia + NADH + H+ (R00243, EC 1.4.1.2, 1.4.1.3). Catalysed by glutamate dehydrogenase (NAD(P)+): gdhA (SBC2_04020); glutamate dehydrogenase: gdh_2 (SBC2_63540).
- L-Glutamate <=> Ammonia + 2-Oxoglutarate. L-Glutamate + NADP+ + H2O <=> 2-Oxoglutarate + Ammonia + NADPH + H+ (R00248, EC 1.4.1.13, 1.4.1.3). Catalysed by glutamate dehydrogenase (NAD(P)+): gdhA; glutamate synthase (NADPH) large chain: gltB (SBC2_32250); glutamate synthase (NADPH) small chain: gltD (SBC2_32240).
- L-Glutamine + 2-Oxoglutarate => L-Glutamate. 2 L-Glutamate + NADP+ <=> L-Glutamine + 2-Oxoglutarate + NADPH + H+ (R00114, EC 1.4.1.13). Catalysed by glutamate synthase (NADPH) large chain: gltB; glutamate synthase (NADPH) small chain: gltD.
- L-Glutamate => L-Glutamine. ATP + L-Glutamate + Ammonia <=> ADP + Orthophosphate + L-Glutamine (R00253, EC 6.3.1.2). Catalysed by glutamine synthetase: SBC2_13000, glnA (SBC2_22740).
- L-Glutamine => Ammonia + L-Glutamate. L-Glutamine + H2O <=> L-Glutamate + Ammonia (R00256, EC 6.3.5.5). Catalysed by carbamoyl-phosphate synthase large subunit: carB (SBC2_25480); carbamoyl-phosphate synthase small subunit: carA_1 (SBC2_25490).
- L-Glutamine => Carbamoyl phosphate. 2 ATP + L-Glutamine + HCO3- + H2O <=> 2 ADP + Orthophosphate + L-Glutamate + Carbamoyl phosphate (R00575, EC 6.3.5.5). Catalysed by carbamoyl-phosphate synthase large subunit: carB; carbamoyl-phosphate synthase small subunit: carA_1.
- L-Glutamine => D-Glucosamine 6-phosphate. L-Glutamine + D-Fructose 6-phosphate <=> L-Glutamate + D-Glucosamine 6-phosphate (R00768, EC 2.6.1.16). Catalysed by glutamine---fructose-6-phosphate transaminase (isomerizing): glmS_1 (SBC2_03000), glmS_2 (SBC2_34190), glmS_3 (SBC2_38920).
- L-Glutamine => 5-Phosphoribosylamine. 5-Phosphoribosylamine + Diphosphate + L-Glutamate <=> L-Glutamine + 5-Phospho-alpha-D-ribose 1-diphosphate + H2O (R01072, EC 2.4.2.14). Catalysed by amidophosphoribosyltransferase: purF (SBC2_56390).
- (S)-1-Pyrroline-5-carboxylate <=> L-Glutamate. (S)-1-Pyrroline-5-carboxylate + NAD+ + 2 H2O <=> L-Glutamate + NADH + H+ (R00707, EC 1.2.1.88). Catalysed by RHH-type transcriptional regulator, proline utilization regulon repressor / proline dehydrogenase / delta 1-pyrroline-5-carboxylate dehydrogenase: putA (SBC2_35480).
- (S)-1-Pyrroline-5-carboxylate <=> L-Glutamate. (S)-1-Pyrroline-5-carboxylate + NADP+ + 2 H2O <=> L-Glutamate + NADPH + H+ (R00708, EC 1.2.1.88). Catalysed by RHH-type transcriptional regulator, proline utilization regulon repressor / proline dehydrogenase / delta 1-pyrroline-5-carboxylate dehydrogenase: putA.
- L-Alanine <=> Pyruvate. L-Alanine + 2-Oxoglutarate <=> Pyruvate + L-Glutamate (R00258, EC 2.6.1.2). Catalysed by alanine-synthesizing transaminase: alaA (SBC2_16510).
- Pyruvate => L-Alanine. L-Alanine + NAD+ + H2O <=> Pyruvate + Ammonia + NADH + H+ (R00396, EC 1.4.1.1). Catalysed by alanine dehydrogenase: ald_1 (SBC2_38210), ald_4 (SBC2_85410).
- L-Alanine => Pyruvate. L-Alanine + Glyoxylate <=> Pyruvate + Glycine (R00369, EC 2.6.1.44). Catalysed by alanine-glyoxylate transaminase / serine-glyoxylate transaminase / serine-pyruvate transaminase: sgaA_1 (SBC2_42160), sgaA_2 (SBC2_69730).
- L-Aspartate => Oxaloacetate. L-Aspartate + H2O + Oxygen <=> Oxaloacetate + Ammonia + Hydrogen peroxide (R00357, EC 1.4.3.16). Catalysed by L-aspartate oxidase: nadB (SBC2_07600).
- L-Aspartate => L-Alanine. L-Aspartate <=> L-Alanine + CO2 (R00397, EC 4.1.1.12). Catalysed by aspartate 4-decarboxylase: asD (SBC2_59080).
- L-Asparagine => L-Aspartate. L-Asparagine + H2O <=> L-Aspartate + Ammonia (R00485, EC 3.5.1.1). Catalysed by L-asparaginase: ansA (SBC2_16230); L-asparaginase / beta-aspartyl-peptidase: iaaA (SBC2_51810).
- L-Aspartate <=> D-Aspartate (R00491, EC 5.1.1.13). Catalysed by aspartate racemase: murI_2 (SBC2_48150), ygeA (SBC2_67230).
- L-Aspartate => N6-(1,2-Dicarboxyethyl)-AMP. GTP + IMP + L-Aspartate <=> GDP + Orthophosphate + N6-(1,2-Dicarboxyethyl)-AMP (R01135, EC 6.3.4.4). Catalysed by adenylosuccinate synthase: purA (SBC2_20830).
- N6-(1,2-Dicarboxyethyl)-AMP => Fumarate. N6-(1,2-Dicarboxyethyl)-AMP <=> Fumarate + AMP (R01083, EC 4.3.2.2). Catalysed by adenylosuccinate lyase: purB (SBC2_05410).
- L-Aspartate => N-Carbamoyl-L-aspartate. Carbamoyl phosphate + L-Aspartate <=> Orthophosphate + N-Carbamoyl-L-aspartate (R01397, EC 2.1.3.2). Catalysed by aspartate carbamoyltransferase catalytic subunit: pyrB_1 (SBC2_29150), pyrB_2 (SBC2_67210).
- L-Aspartate => N-(L-Arginino)succinate. ATP + L-Citrulline + L-Aspartate <=> AMP + Diphosphate + N-(L-Arginino)succinate (R01954, EC 6.3.4.5). Catalysed by argininosuccinate synthase: argG (SBC2_29620).
- N-(L-Arginino)succinate => Fumarate. N-(L-Arginino)succinate <=> Fumarate + L-Arginine (R01086, EC 4.3.2.1). Catalysed by argininosuccinate lyase: argH_1 (SBC2_08440), argH_2 (SBC2_39440), argH_3 (SBC2_59850), argH_4 (SBC2_60500).

Modules complete in this genome
- GABA (gamma-Aminobutyrate) shunt (M00027)
